RNA biosynthesis > organelle machinery
Manihot esculenta, MapMan bin assignment (MapMan store resource 540)

Identifier: 15.6
Parent bin: RNA biosynthesis
Child terms with annotated genes: RNA biosynthesis > organelle machinery > RNA polymerase activities (35); RNA biosynthesis > organelle machinery > transcriptional regulation (54)

RNA biosynthesis > organelle machinery > RNA polymerase activities (35):
LOC110612710, LOC110619710, LOC110602642, LOC110612682, LOC110617311, LOC110628507, LOC110609092, LOC110629896, rpoC2, LOC110604499, LOC110609326, LOC110621763, rpoA, LOC110599957, LOC122721533, LOC110620562, LOC110629445, LOC110599966, LOC110600728, LOC110614652, LOC110618272, rpoB, LOC110610395, manes.09g100700, LOC110623007,
LOC110631205, LOC110614738, LOC110601892, LOC110609967, LOC110602153, LOC110613457, LOC110612694, LOC110614600, rpoC1, LOC110614506

RNA biosynthesis > organelle machinery > transcriptional regulation (54):
- LOC110599604 (transcription termination factor MTERF6, chloroplastic/mitochondrial)
- LOC110616654 (transcription termination factor MTEF18, mitochondrial)
- LOC110626163 (uncharacterized LOC110626163)
- LOC110613684 (uncharacterized LOC110613684)
- LOC110622338 (transcription termination factor MTEF18, mitochondrial)
- manes.01g005700
- LOC110622541 (uncharacterized LOC110622541)
- LOC110625852 (uncharacterized LOC110625852)
- LOC110619965 (RNA polymerase sigma factor sigA)
- LOC110605397 (transcription termination factor MTERF2, chloroplastic)
- LOC110620865 (transcription termination factor MTEF1, chloroplastic)
- manes.11g124300
- LOC110612940 (uncharacterized LOC110612940)
- manes.01g005600
- LOC110621226 (RNA polymerase sigma factor sigB)
- LOC110613663 (transcription termination factor MTEF18, mitochondrial)
- LOC110624759 (RNA polymerase sigma factor sigD, chloroplastic)
- LOC110623687 (RNA polymerase sigma factor sigA)
- LOC110604947 (uncharacterized LOC110604947)
- LOC110624451 (uncharacterized LOC110624451)
- LOC110602417 (transcription termination factor MTEF1, chloroplastic)
- manes.04g039000
- LOC110625845 (transcription termination factor MTERF15, mitochondrial)
- LOC110602279 (transcription termination factor MTEF1, chloroplastic)
- LOC110609909 (transcription termination factor MTERF4, chloroplastic)
- LOC110602244 (transcription termination factor MTERF9, chloroplastic)
- manes.11g124100
- LOC110619061 (uncharacterized LOC110619061)
- LOC110614738 (transcription termination factor MTERF8, chloroplastic)
- LOC110630808 (transcription termination factor MTERF6, chloroplastic/mitochondrial)
- LOC110614588 (transcription termination factor MTERF8, chloroplastic)
- LOC110627157 (transcription termination factor MTERF15, mitochondrial)
- LOC110605152 (uncharacterized LOC110605152)
- LOC110625899 (uncharacterized LOC110625899)
- LOC110630851 (RNA polymerase sigma factor sigE, chloroplastic/mitochondrial)
- LOC110618644 (transcription termination factor MTERF15, mitochondrial)
- manes.02g154000
- LOC110607257 (uncharacterized LOC110607257)
- manes.04g038700
- LOC110618264 (transcription termination factor MTEF1, chloroplastic)
- LOC110601821 (transcription termination factor MTERF6, chloroplastic/mitochondrial)
- LOC110630787 (transcription termination factor MTERF15, mitochondrial)
- LOC110605653 (uncharacterized LOC110605653)
- LOC110617965 (RNA polymerase sigma factor sigE, chloroplastic/mitochondrial)
- LOC110599600 (uncharacterized LOC110599600)
- LOC110610293 (RNA polymerase sigma factor sigC)
- LOC110605607 (uncharacterized LOC110605607)
- LOC110602163 (transcription termination factor MTERF5, chloroplastic)
- LOC110625123 (transcription termination factor MTERF5, chloroplastic)
- LOC110602846 (transcription termination factor MTEF18, mitochondrial)
- LOC110615293 (transcription termination factor MTERF4, chloroplastic)
- manes.11g123800
- manes.09g067500
- LOC110622345 (transcription termination factor MTEF18, mitochondrial-like)
